Organism: Eragrostis curvula
Source: MapMan bin assignment (PLAZA 5.0)

Genes assigned to this bin (1):
- EJB05_43713

MapMan bin: Cell cycle organisation > DNA replication > initiation > CDC45-recruitment factor (MCM10)
Identifier: 13.2.2.3
Parent bin: Cell cycle organisation > DNA replication > initiation
